Organism: Medicago truncatula
Source: MapMan bin assignment (PLAZA 5.0)

Kinase (2):
Medtr6g033260, Medtr7g083920

Dehydrogenase (1):
Medtr8g105860

Lysine (11):
Medtr1g088775, Medtr4g092620, Medtr5g022700, Medtr7g072350, Medtr7g075090, Medtr7g100345, Medtr8g028145, Medtr8g036020, Medtr8g036035, Medtr8g036040, Medtr8g036050

Bifunctional homoserine dehydrogenase and kinase (2):
Medtr8g083210, Medtr3g084500

Homoserine kinase (1):
Medtr5g099180

Methionine (17):
Medtr0173s0020, Medtr1g064320, Medtr1g102870, Medtr1g102890, Medtr1g103290, Medtr1g107235, Medtr2g005110, Medtr2g042450, Medtr2g079110, Medtr3g079640, Medtr3g117700, Medtr5g056640, Medtr6g012730, Medtr6g027920, Medtr7g011230, Medtr7g086300, Medtr7g095280

Threonine (2):
Medtr2g099510, Medtr4g125700

Isoleucine (15):
Medtr1g077890, Medtr2g013120, Medtr2g027220, Medtr2g089340, Medtr2g091205, Medtr3g051740, Medtr3g080850, Medtr3g099190, Medtr3g103580, Medtr4g079780, Medtr4g092580, Medtr4g092590, Medtr5g014960, Medtr5g092740, Medtr8g088600

MapMan bin: Amino acid metabolism > biosynthesis > aspartate family > aspartate-derived amino acids
Identifier: 4.1.2.2
Parent bin: Amino acid metabolism > biosynthesis > aspartate family
Child terms with annotated genes: Amino acid metabolism > biosynthesis > aspartate family > aspartate-derived amino acids > aspartate kinase (2); Amino acid metabolism > biosynthesis > aspartate family > aspartate-derived amino acids > aspartate-semialdehyde dehydrogenase (1); Amino acid metabolism > biosynthesis > aspartate family > aspartate-derived amino acids > lysine (11); Amino acid metabolism > biosynthesis > aspartate family > aspartate-derived amino acids > bifunctional homoserine dehydrogenase and aspartate kinase (2); Amino acid metabolism > biosynthesis > aspartate family > aspartate-derived amino acids > homoserine kinase (1); Amino acid metabolism > biosynthesis > aspartate family > aspartate-derived amino acids > methionine (17); Amino acid metabolism > biosynthesis > aspartate family > aspartate-derived amino acids > threonine (2); Amino acid metabolism > biosynthesis > aspartate family > aspartate-derived amino acids > isoleucine (15)
